L-tryptophan biosynthesis in Rhodotorula toruloides NP11

Class: Amino-acid biosynthesis. Proteins placed by automatic annotation (unreviewed entries).

Sub-pathway: L-tryptophan from chorismate
Step 4 of 5: indole-3-glycerol-phosphate synthase (EC 4.1.1.48); phosphoribosylanthranilate isomerase (EC 5.3.1.24); anthranilate synthase (EC 4.1.3.27). Genes: RHTO_02564 (M7WRD1)
  1-(2-carboxyphenylamino)-1-deoxy-D-ribulose 5-phosphate + H(+) = (1S,2R)-1-C-(indol-3-yl)glycerol 3-phosphate + CO2 + H2O [RHEA:23476]
  N-(5-phospho-beta-D-ribosyl)anthranilate = 1-(2-carboxyphenylamino)-1-deoxy-D-ribulose 5-phosphate [RHEA:21540]
  chorismate + L-glutamine = anthranilate + pyruvate + L-glutamate + H(+) [RHEA:21732]
Step 5 of 5: tryptophan synthase (EC 4.2.1.20). Genes: RHTO_04214 (M7X7Q0), RHTO_04213 (M7XHQ6)
  (1S,2R)-1-C-(indol-3-yl)glycerol 3-phosphate + L-serine = D-glyceraldehyde 3-phosphate + L-tryptophan + H2O [RHEA:10532]
